Protein lipoylation via exogenous pathway in Falseniella ignava CCUG 37419

Class: Protein modification. Proteins placed by automatic annotation (unreviewed entries).

Sub-pathway: protein N(6)-(lipoyl)lysine from lipoate
Step 1 of 2: lipoate--protein ligase (EC 6.3.1.20). Genes: HMPREF9707_01560 (K1LNW6), HMPREF9707_00262 (K1M239)
  L-lysyl-[lipoyl-carrier protein] + (R)-lipoate + ATP = N(6)-[(R)-lipoyl]-L-lysyl-[lipoyl-carrier protein] + AMP + diphosphate + H(+) [RHEA:49288]
